Burkholderia cenocepacia C6433

Carbohydrate-active enzymes of this genome, by CAZy family (locus or protein name [GenBank protein]).
Taxonomy ID: 95486
Lineage: cellular organisms; Bacteria; Pseudomonadati; Pseudomonadota; Betaproteobacteria; Burkholderiales; Burkholderiaceae; Burkholderia; Burkholderia cepacia complex
Glycoside Hydrolases (GH) in 57 proteins; GlycosylTransferases (GT) in 82 proteins; Carbohydrate Esterases (CE) in 5 proteins; Carbohydrate-Binding Modules (CBM) in 12 proteins

GH2 (1): NBG98_12820 [USB87075.1]
GH3 (3): NBG98_12900 [USB87086.1]; NBG98_19210 (NagZ) [USB82521.1]; NBG98_28950 [USB84310.1]
GH5 (1): NBG98_00855 [USB84908.1]
GH8 (1): NBG98_17815 (BcsZ) [USB82268.1]
GH13 (4): NBG98_34865 (fragment) [USB88112.1]; NBG98_34860 (TreS) [USB88926.1]; NBG98_34815 (fragment) [USB88104.1]; NBG98_34820 (TreY) (fragment) [USB88105.1]
GH15 (2): NBG98_35080 [USB88151.1]; NBG98_29350 [USB84383.1]
GH18+CBM5+CBM5 (1): NBG98_16205 [USB81979.1]
GH19 (1): NBG98_17245 [USB82162.1]
GH20 (1): NBG98_26715 [USB83897.1]
GH23 (3): NBG98_07440 [USB86099.1]; NBG98_20215 [USB82701.1]; NBG98_25420 [USB83664.1]
GH23+CBM50+CBM50 (1): NBG98_18420 [USB82378.1]
GH26 (1): NBG98_09310 (fragment) [USB86444.1]
GH28 (2): NBG98_31735 [USB88471.1]; NBG98_05430 [USB85736.1]
GH31 (1): NBG98_13100 [USB87122.1]
GH32 (1): NBG98_12500 [USB87018.1]
GH36 (1): NBG98_35210 [USB88176.1]
GH37 (1): NBG98_09155 (TreA) [USB86414.1]
GH39 (1): NBG98_11510 [USB87699.1]
GH42 (2): NBG98_05280 [USB85707.1]; NBG98_36070 [USB88333.1]
GH53 (1): NBG98_36060 [USB88331.1]
GH68 (1): NBG98_12495 [USB87017.1]
GH73 (1): NBG98_25505 (FlgJ) [USB83681.1]
GH77 (3): NBG98_34825 (fragment) [USB88106.1]; NBG98_34830 (MalQ) (fragment) [USB88925.1]; NBG98_34835 (fragment) [USB88107.1]
GH87 (1): NBG98_12840 [USB87723.1]
GH92 (3): NBG98_02905 [USB85286.1]; NBG98_02900 [USB85285.1]; NBG98_32040 [USB88528.1]
GH102 (1): NBG98_22295 [USB83087.1]
GH103 (1): NBG98_19635 (MltB) [USB82601.1]
GH114 (1): NBG98_35215 [USB88177.1]
GH171 (1): NBG98_03265 [USB85344.1]
GH176 (1): NBG98_08590 [USB86312.1]
GHnc (8): NBG98_03080 [USB85316.1]; NBG98_17940 [USB82290.1]; NBG98_09275 [USB86437.1]; NBG98_34870 [USB88927.1]; NBG98_11580 [USB86857.1]; NBG98_04020 [USB85472.1]; NBG98_24285 [USB83451.1]; NBG98_14965 (MltG) [USB87758.1]
GT1 (3): NBG98_00895 [USB84916.1]; NBG98_15660 [USB81882.1]; NBG98_07690 [USB86144.1]
GT2 (15): NBG98_36280 [USB88372.1]; NBG98_13950 [USB87274.1]; NBG98_34570 (fragment) [USB88059.1]; NBG98_34610 [USB88067.1]; NBG98_07700 [USB86146.1]; NBG98_18145 [USB82327.1]; NBG98_13430 (PgaC) [USB87179.1]; NBG98_15135 [USB87485.1]; NBG98_34565 (fragment) [USB88058.1]; NBG98_05625 [USB85772.1]; NBG98_29445 [USB84397.1]; NBG98_00345 [USB84812.1]; NBG98_20465 [USB82749.1]; NBG98_17780 (BcsA) [USB82262.1]; NBG98_27045 [USB83961.1]
GT2+GH26 (1): NBG98_09315 (fragment) [USB86445.1]
GT2+GT2 (2): NBG98_21050 [USB82851.1]; NBG98_21045 [USB82850.1]
GT2+GT4 (1): NBG98_20520 [USB82759.1]
GT4 (22): NBG98_20510 [USB82757.1]; NBG98_00335 (fragment) [USB84810.1]; NBG98_12165 [USB86960.1]; NBG98_15005 [USB87460.1]; NBG98_23765 [USB83353.1]; NBG98_21110 [USB82862.1]; NBG98_12850 [USB87724.1]; NBG98_34630 [USB88921.1]; NBG98_20470 [USB82750.1]; NBG98_00320 [USB84807.1]; NBG98_29650 [USB84436.1]; NBG98_04000 [USB85468.1]; NBG98_12845 [USB87078.1]; NBG98_29435 [USB84395.1]; NBG98_19100 [USB82504.1]; NBG98_12860 [USB87725.1]; NBG98_04615 [USB85586.1]; NBG98_20500 [USB82756.1]; NBG98_00325 [USB84808.1]; NBG98_20530 [USB82761.1]; NBG98_29420 [USB87922.1]; NBG98_34590 [USB88063.1]
GT4+GT2 (1): NBG98_21080 [USB82856.1]
GT4+GT4 (1): NBG98_14180 [USB87312.1]
GT4+GT4+GT4 (1): NBG98_20550 [USB82765.1]
GT9 (9): NBG98_34580 (fragment) [USB88061.1]; NBG98_29440 [USB84396.1]; NBG98_29425 [USB87923.1]; NBG98_34585 (fragment) [USB88062.1]; NBG98_20450 (WaaC) [USB82746.1]; NBG98_34550 (fragment) [USB88055.1]; NBG98_27770 (WaaF) [USB84093.1]; NBG98_20045 (WaaC) [USB82669.1]; NBG98_34555 (fragment) [USB88056.1]
GT19 (1): NBG98_31160 (LpxB) [USB84702.1]
GT20 (3): NBG98_29075 (OtsA) [USB84334.1]; NBG98_11555 (OtsA) [USB86852.1]; NBG98_19110 (OtsA) [USB82506.1]
GT21 (1): NBG98_19050 (HpnI) [USB82494.1]
GT25 (1): NBG98_11780 [USB86890.1]
GT28 (1): NBG98_22185 (MurG) [USB83066.1]
GT30 (1): NBG98_20440 (WaaA) [USB82744.1]
GT41 (1): NBG98_23825 [USB83364.1]
GT51 (8): NBG98_22990 [USB83212.1]; NBG98_14645 (fragment) [USB87399.1]; NBG98_21915 (MtgA) [USB83015.1]; NBG98_12070 [USB86943.1]; NBG98_06155 [USB85871.1]; NBG98_10670 (PbpC) [USB86687.1]; NBG98_07045 [USB86030.1]; NBG98_14640 (fragment) [USB87398.1]
GT83 (1): NBG98_15150 [USB87488.1]
GT104 (1): NBG98_19195 (EarP) [USB82518.1]
GT107+GT107 (1): NBG98_21115 (fragment) [USB82863.1]
GT119 (2): NBG98_24915 (RodA) [USB83568.1]; NBG98_22190 (FtsW) [USB83067.1]
GT121 (1): NBG98_29430 [USB87924.1]
GTnc (1): NBG98_00340 (fragment) [USB84811.1]
CE4 (1): NBG98_31370 (PuuE) [USB84741.1]
CE4+GH153 (1): NBG98_13425 (PgaB) [USB87733.1]
CE9 (1): NBG98_26690 (NagA) [USB83893.1]
CE11 (2): NBG98_22150 (LpxC) [USB83059.1]; NBG98_21010 [USB82844.1]
CBM32 (1): NBG98_07750 [USB86156.1]
CBM48+GH13 (3): NBG98_34850 (GlgX) [USB88110.1]; NBG98_34845 (TreZ) (fragment) [USB88109.1]; NBG98_34855 (GlgB) [USB88111.1]
CBM50 (6): NBG98_15345 [USB87525.1]; NBG98_18270 [USB82350.1]; NBG98_14515 [USB87375.1]; NBG98_35465 [USB88223.1]; NBG98_10415 [USB86642.1]; NBG98_15030 (LysM) [USB87465.1]